Organism: Pseudodesulfovibrio piezophilus C1TLV30. Proteins placed by automatic annotation (unreviewed entries).

Sub-pathway: FAD from FMN
Step 1 of 1: FAD synthase (EC 2.7.7.2); riboflavin kinase (EC 2.7.1.26). Genes: BN4_11083 (M1WLR5)
  FMN + ATP + H(+) = FAD + diphosphate [RHEA:17237]
  riboflavin + ATP = FMN + ADP + H(+) [RHEA:14357]

Pathway: FAD biosynthesis (cofactor biosynthesis) in Pseudodesulfovibrio piezophilus C1TLV30.
